Pyruvate metabolism - Pseudodesulfovibrio sediminis
KEGG pathway psef00620
Organism: Pseudodesulfovibrio sediminis (Prokaryotes > Bacteria > Thermodesulfobacteriota > Pseudodesulfovibrio)
Genes are placed on KEGG's reference pathway by orthology. The organism may not use every step.
Class: Metabolism > Carbohydrate metabolism

Pyruvate oxidation, pyruvate => acetyl-CoA (module M00307, complete in this genome)
Step 1: Pyruvate + Thiamin diphosphate => 2-(alpha-Hydroxyethyl)thiamine diphosphate. Reaction R00014. No gene is listed for this step.
Step 2: 2-(alpha-Hydroxyethyl)thiamine diphosphate + Enzyme N6-(lipoyl)lysine => [Dihydrolipoyllysine-residue acetyltransferase] S-acetyldihydrolipoyllysine + Thiamin diphosphate. Reaction R03270. No gene is listed for this step.
Step 3: [Dihydrolipoyllysine-residue acetyltransferase] S-acetyldihydrolipoyllysine <=> Acetyl-CoA + Enzyme N6-(dihydrolipoyl)lysine. Acetyl-CoA + Enzyme N6-(dihydrolipoyl)lysine <=> CoA + [Dihydrolipoyllysine-residue acetyltransferase] S-acetyldihydrolipoyllysine (R02569, EC 2.3.1.12). Catalysed by pyruvate dehydrogenase E2 component (dihydrolipoyllysine-residue acetyltransferase): adhC (PSDVSF_04110).
Alternative to steps 1-3: Pyruvate => Acetyl-CoA. Pyruvate + CoA + NAD+ <=> Acetyl-CoA + CO2 + NADH + H+ (R00209, EC 1.2.1.104). Catalysed by dihydrolipoyl dehydrogenase: lpdA (PSDVSF_00250); pyruvate dehydrogenase E2 component (dihydrolipoyllysine-residue acetyltransferase): adhC. Alternatively: 2 Reduced ferredoxin + Acetyl-CoA + CO2 + 2 H+ <=> 2 Oxidized ferredoxin + Pyruvate + CoA (R01196, EC 1.2.7.1, 1.2.7.11). Catalysed by 2-oxoglutarate/2-oxoacid ferredoxin oxidoreductase subunit alpha: PSDVSF_01250, porA (PSDVSF_05130), PSDVSF_22730; 2-oxoglutarate/2-oxoacid ferredoxin oxidoreductase subunit beta: PSDVSF_01260, porB (PSDVSF_05120), PSDVSF_22740; pyruvate-ferredoxin/flavodoxin oxidoreductase: poR_1 (PSDVSF_06180), poR_2 (PSDVSF_10410). Alternatively: Pyruvate + CoA + Oxidized flavodoxin <=> Acetyl-CoA + CO2 + Reduced flavodoxin (R10866, EC 1.2.8.1). Catalysed by pyruvate-ferredoxin/flavodoxin oxidoreductase: poR_1, poR_2.
Step 4: Enzyme N6-(dihydrolipoyl)lysine <=> Enzyme N6-(lipoyl)lysine. Enzyme N6-(dihydrolipoyl)lysine + NAD+ <=> Enzyme N6-(lipoyl)lysine + NADH + H+ (R07618, EC 1.8.1.4). Catalysed by dihydrolipoyl dehydrogenase: lpdA.

Phosphate acetyltransferase-acetate kinase pathway, acetyl-CoA => acetate (module M00579, complete in this genome)
Step 1: Acetyl-CoA <=> Acetyl phosphate. Acetyl-CoA + Orthophosphate <=> CoA + Acetyl phosphate (R00230, EC 2.3.1.8). Catalysed by phosphate acetyltransferase: pta (PSDVSF_10450).
Step 2: Acetyl phosphate <=> Acetate. ATP + Acetate <=> ADP + Acetyl phosphate (R00315, EC 2.7.2.1). Catalysed by acetate kinase: ackA (PSDVSF_10460).

Further reactions
(S)-Malate <=> Pyruvate + CO2. (S)-Malate + NADP+ <=> Pyruvate + CO2 + NADPH + H+ (R00216, EC 1.1.1.40). Catalysed by malate dehydrogenase (oxaloacetate-decarboxylating)(NADP+): PSDVSF_19740.
Pyruvate <=> Phosphoenolpyruvate. ATP + Pyruvate + H2O <=> AMP + Phosphoenolpyruvate + Orthophosphate (R00199, EC 2.7.9.2). Catalysed by pyruvate, water dikinase: PSDVSF_03520, PSDVSF_29530, PSDVSF_12680.
Phosphoenolpyruvate => Pyruvate. ATP + Pyruvate <=> ADP + Phosphoenolpyruvate (R00200, EC 2.7.1.40). Catalysed by pyruvate kinase: pyk (PSDVSF_15860).
Acetyl phosphate => Acetate. Acetyl phosphate + H2O <=> Acetate + Orthophosphate (R00317, EC 3.6.1.7). Catalysed by acylphosphatase: acyP (PSDVSF_29060).
Acetate <=> Acetyl-CoA. ATP + Acetate + CoA <=> ADP + Acetyl-CoA + Orthophosphate (R00229, EC 6.2.1.13). Catalysed by acetate---CoA ligase (ADP-forming): PSDVSF_26290, PSDVSF_32420.
Acetate <=> Acetyl adenylate. ATP + Acetate <=> Diphosphate + Acetyl adenylate (R00316, EC 6.2.1.1). Catalysed by acetyl-CoA synthetase: acsA (PSDVSF_19130), acs (PSDVSF_25510), PSDVSF_26940.
Acetyl adenylate <=> Acetyl-CoA. Acetyl adenylate + CoA <=> AMP + Acetyl-CoA (R00236, EC 6.2.1.1). Catalysed by acetyl-CoA synthetase: acsA, acs, PSDVSF_26940.
Acetyl-CoA => (R)-2-Hydroxybutane-1,2,4-tricarboxylate. Acetyl-CoA + H2O + 2-Oxoglutarate <=> (R)-2-Hydroxybutane-1,2,4-tricarboxylate + CoA (R00271, EC 2.3.3.14). Catalysed by homocitrate synthase NifV: PSDVSF_12630.
Pyruvate => Oxaloacetate. ATP + Pyruvate + HCO3- <=> ADP + Orthophosphate + Oxaloacetate (R00344, EC 6.4.1.1). Catalysed by pyruvate carboxylase: PSDVSF_03510.
Acetyl-CoA => Malonyl-CoA. ATP + Acetyl-CoA + HCO3- <=> ADP + Orthophosphate + Malonyl-CoA (R00742, EC 6.4.1.2). Catalysed by acetyl-CoA carboxylase carboxyl transferase subunit alpha: PSDVSF_01340, PSDVSF_05090.
Acetyl-CoA => alpha-Isopropylmalate. alpha-Isopropylmalate + CoA <=> Acetyl-CoA + 3-Methyl-2-oxobutanoic acid + H2O (R01213, EC 2.3.3.13). Catalysed by 2-isopropylmalate synthase: PSDVSF_02870, leuA (PSDVSF_07020).
Phosphoenolpyruvate => Pyruvate. Nucleoside triphosphate + Pyruvate <=> NDP + Phosphoenolpyruvate (R02320, EC 2.7.1.40). Catalysed by pyruvate kinase: pyk.
(S)-Malate <=> Fumarate. (S)-Malate <=> Fumarate + H2O (R01082, EC 4.2.1.2). Catalysed by fumarate hydratase subunit alpha: PSDVSF_08260; fumarate hydratase subunit beta: PSDVSF_08250; fumarate hydratase, class II: fumC2 (PSDVSF_22160).
Fumarate => Succinate. Quinone + Succinate <=> Hydroquinone + Fumarate (R02164, EC 1.3.5.1). Catalysed by succinate dehydrogenase flavoprotein subunit: fdrA (PSDVSF_08290); succinate dehydrogenase iron-sulfur subunit: frdB (PSDVSF_08280); succinate dehydrogenase subunit C: frdC (PSDVSF_08300).
Ethanol <=> Acetaldehyde. Ethanol + NAD+ <=> Acetaldehyde + NADH + H+ (R00754, EC 1.1.1.1). Catalysed by alcohol dehydrogenase: PSDVSF_06260, PSDVSF_30280; alcohol dehydrogenase: PSDVSF_24880, PSDVSF_30250.
(R)-S-Lactoylglutathione => (R)-Lactate. (R)-S-Lactoylglutathione + H2O <=> Glutathione + (R)-Lactate (R01736, EC 3.1.2.6). Catalysed by hydroxyacylglutathione hydrolase: PSDVSF_14420.

Modules complete in this genome
Phosphate acetyltransferase-acetate kinase pathway, acetyl-CoA => acetate (M00579)
Pyruvate oxidation, pyruvate => acetyl-CoA (M00307)
